Sec pathway in Stappia indica PHM037

Genome GCF_009789575.1 (Alphaproteobacteria); 7 of 9 orthologous groups present.

- SecA, Preprotein translocase subunit SecA (COG0653): GH266_RS11050 (WP_158193950.1, 925 aa)
- SecB, Preprotein translocase subunit SecB (COG1952): GH266_RS14090 (WP_067224741.1, 163 aa)
- SecE, Preprotein translocase subunit SecE (COG0690): GH266_RS04880 (WP_067216551.1, 65 aa)
- SecY, Preprotein translocase subunit SecY (COG0201): GH266_RS04715 (WP_158192877.1, 444 aa), GH266_RS20340 (WP_158195457.1, 377 aa)
- Srp, Signal recognition particle GTPase Srp/Ffh (COG0541): GH266_RS11660 (WP_158194054.1, 516 aa)
- FtsY, Signal recognition particle GTPase FtsY (COG0552): GH266_RS11895 (WP_158194095.1, 461 aa)
- YidC, Membrane protein insertase Oxa1/YidC/SpoIIIJ (COG0706): GH266_RS17180 (WP_158194917.1, 622 aa)
Not found in this genome: SecG (COG1314), Oxa1 (COG1422)
